Organism: Stenotrophomonas panacihumi. Proteins placed by automatic annotation (unreviewed entries).

Sub-pathway: D-glyceraldehyde 3-phosphate and glycerone phosphate from D-glucose
Step 2 of 4: glucose-6-phosphate isomerase (EC 5.3.1.9). Genes: pgi (ARC20_07345, A0A0R0AKP1)
  alpha-D-glucose 6-phosphate = beta-D-fructose 6-phosphate [RHEA:11816]
Step 3 of 4: diphosphate--fructose-6-phosphate 1-phosphotransferase (EC 2.7.1.90). Genes: pfp (ARC20_14380, A0A0R0AAD4)
  beta-D-fructose 6-phosphate + diphosphate = beta-D-fructose 1,6-bisphosphate + phosphate + H(+) [RHEA:13613]
Step 4 of 4: fructose-bisphosphate aldolase (EC 4.1.2.13). Genes: ARC20_13120 (A0A0R0A4Q1)
  beta-D-fructose 1,6-bisphosphate = D-glyceraldehyde 3-phosphate + dihydroxyacetone phosphate [RHEA:14729]

Sub-pathway: D-glyceraldehyde 3-phosphate from glycerone phosphate
Step 1 of 1: triose-phosphate isomerase (EC 5.3.1.1). Genes: tpiA (ARC20_08200, A0A0R0AHZ7)
  D-glyceraldehyde 3-phosphate = dihydroxyacetone phosphate [RHEA:18585]

Sub-pathway: pyruvate from D-glyceraldehyde 3-phosphate
Step 2 of 5: phosphoglycerate kinase (EC 2.7.2.3). Genes: pgk (ARC20_17290, A0A0R0B366)
  (2R)-3-phosphoglycerate + ATP = (2R)-3-phospho-glyceroyl phosphate + ADP [RHEA:14801]
Step 3 of 5: phosphoglycerate mutase (2,3-diphosphoglycerate-dependent) (EC 5.4.2.11); phosphoglycerate mutase (2,3-diphosphoglycerate-independent) (EC 5.4.2.12). Genes: gpmA (ARC20_10095, A0A0R0AFZ5)
  (2R)-2-phosphoglycerate = (2R)-3-phosphoglycerate [RHEA:15901]
Step 5 of 5: pyruvate kinase (EC 2.7.1.40). Genes: ARC20_13115 (A0A0R0ADF0)
  pyruvate + ATP = phosphoenolpyruvate + ADP + H(+) [RHEA:18157]

Pathway: glycolysis (carbohydrate degradation) in Stenotrophomonas panacihumi.
